# Phytohormone action > ethylene > biosynthesis > 1-aminocyclopropane-1-carboxylate (ACC) oxidase

Organism: Arabidopsis thaliana
Source: MapMan bin assignment (PLAZA 5.0)

Genes assigned to this bin (5):
- ACO1
- ACO2
- AT1G12010 (2-oxoglutarate (2OG) and Fe(II)-dependent oxygenase superfamily protein)
- AT1G77330 (2-oxoglutarate (2OG) and Fe(II)-dependent oxygenase superfamily protein)
- EFE (ethylene-forming enzyme)

Identifier: 11.5.1.2
Parent bin: Phytohormone action > ethylene > biosynthesis
